# Terpenoid backbone biosynthesis - Natranaerobius thermophilus
KEGG pathway nth00900
Organism: Natranaerobius thermophilus (Prokaryotes > Bacteria > Clostridia > Natranaerobius)
The steps and any description are KEGG's general ones. This genome's genes are matched to them by orthology.
Class: Metabolism > Metabolism of terpenoids and polyketides

Terpenoids, also known as isoprenoids, are a large class of natural products consisting of isoprene (C5) units. There are two biosynthetic pathways, the mevalonate pathway and the non-mevalonate pathway or the MEP/DOXP pathway, for the terpenoid building blocks: isopentenyl diphosphate (IPP) and dimethylallyl diphosphate (DMAPP). The action of prenyltransferases then generates higher-order building blocks: geranyl diphosphate (GPP), farsenyl diphosphate (FPP), and geranylgeranyl diphosphate (GGPP), which are the precursors of monoterpenoids (C10), sesquiterpenoids (C15), and diterpenoids (C20), respectively. Condensation of these building blocks gives rise to the precursors of sterols (C30) and carotenoids (C40). The MEP/DOXP pathway is absent in higher animals and fungi, but in green plants the MEP/DOXP and mevalonate pathways co-exist in separate cellular compartments. The MEP/DOXP pathway, operating in the plastids, is responsible for the formation of essential oil monoterpenes and linalyl acetate, some sesquiterpenes, diterpenes, and carotenoids and phytol. The mevalonate pathway, operating in the cytosol, gives rise to triterpenes, sterols, and most sesquiterpenes.

[C5 isoprenoid biosynthesis, non-mevalonate pathway (module M00096, complete in this genome)]
(1) D-Glyceraldehyde 3-phosphate + Pyruvate <=> 1-Deoxy-D-xylulose 5-phosphate. Pyruvate + D-Glyceraldehyde 3-phosphate <=> 1-Deoxy-D-xylulose 5-phosphate + CO2 (R05636, EC 2.2.1.7). Catalysed by 1-deoxy-D-xylulose-5-phosphate synthase: Nther_1694.
(2) 1-Deoxy-D-xylulose 5-phosphate => 2-C-Methyl-D-erythritol 4-phosphate. 2-C-Methyl-D-erythritol 4-phosphate + NADP+ <=> 1-Deoxy-D-xylulose 5-phosphate + NADPH + H+ (R05688, EC 1.1.1.267). Catalysed by 1-deoxy-D-xylulose-5-phosphate reductoisomerase: Nther_1435.
(3) 2-C-Methyl-D-erythritol 4-phosphate => 4-(Cytidine 5'-diphospho)-2-C-methyl-D-erythritol. 2-C-Methyl-D-erythritol 4-phosphate + CTP <=> 4-(Cytidine 5'-diphospho)-2-C-methyl-D-erythritol + Diphosphate (R05633, EC 2.7.7.60). Catalysed by 2-C-methyl-D-erythritol 4-phosphate cytidylyltransferase: Nther_0166.
(4) 4-(Cytidine 5'-diphospho)-2-C-methyl-D-erythritol => 2-Phospho-4-(cytidine 5'-diphospho)-2-C-methyl-D-erythritol. 4-(Cytidine 5'-diphospho)-2-C-methyl-D-erythritol + ATP <=> 2-Phospho-4-(cytidine 5'-diphospho)-2-C-methyl-D-erythritol + ADP (R05634, EC 2.7.1.148). Catalysed by 4-diphosphocytidyl-2-C-methyl-D-erythritol kinase: Nther_0056.
(5) 2-Phospho-4-(cytidine 5'-diphospho)-2-C-methyl-D-erythritol => 2-C-Methyl-D-erythritol 2,4-cyclodiphosphate. 2-Phospho-4-(cytidine 5'-diphospho)-2-C-methyl-D-erythritol <=> 2-C-Methyl-D-erythritol 2,4-cyclodiphosphate + CMP (R05637, EC 4.6.1.12). Catalysed by 2-C-methyl-D-erythritol 2,4-cyclodiphosphate synthase: Nther_0167.
(6) 2-C-Methyl-D-erythritol 2,4-cyclodiphosphate => 1-Hydroxy-2-methyl-2-butenyl 4-diphosphate. 2-C-Methyl-D-erythritol 2,4-cyclodiphosphate + 2 Reduced ferredoxin <=> 1-Hydroxy-2-methyl-2-butenyl 4-diphosphate + H2O + 2 Oxidized ferredoxin (R08689, EC 1.17.7.1). Catalysed by (E)-4-hydroxy-3-methylbut-2-enyl-diphosphate synthase: Nther_1437. Alternatively: 1-Hydroxy-2-methyl-2-butenyl 4-diphosphate + H2O + Oxidized flavodoxin <=> 2-C-Methyl-D-erythritol 2,4-cyclodiphosphate + Reduced flavodoxin (R10859, EC 1.17.7.3). Catalysed by (E)-4-hydroxy-3-methylbut-2-enyl-diphosphate synthase: Nther_1437.
(7) 1-Hydroxy-2-methyl-2-butenyl 4-diphosphate => Isopentenyl diphosphate. 1-Hydroxy-2-methyl-2-butenyl 4-diphosphate + 2 Reduced ferredoxin + 2 H+ <=> Isopentenyl diphosphate + 2 Oxidized ferredoxin + H2O (R05884, EC 1.17.7.4). Catalysed by 4-hydroxy-3-methylbut-2-en-1-yl diphosphate reductase: Nther_1638.
(8) Isopentenyl diphosphate <=> Dimethylallyl diphosphate (R01123, EC 5.3.3.2). Catalysed by isopentenyl-diphosphate Delta-isomerase: Nther_1637.

[C10-C20 isoprenoid biosynthesis, bacteria (module M00364, complete in this genome)]
(1) Dimethylallyl diphosphate + Isopentenyl diphosphate => Geranyl diphosphate. Dimethylallyl diphosphate + Isopentenyl diphosphate <=> Diphosphate + Geranyl diphosphate (R01658, EC 2.5.1.1). Catalysed by geranylgeranyl diphosphate synthase, type II: Nther_1697.
(2) Geranyl diphosphate + Isopentenyl diphosphate => trans,trans-Farnesyl diphosphate. Geranyl diphosphate + Isopentenyl diphosphate <=> Diphosphate + trans,trans-Farnesyl diphosphate (R02003, EC 2.5.1.10). Catalysed by geranylgeranyl diphosphate synthase, type II: Nther_1697.
(3) trans,trans-Farnesyl diphosphate + Isopentenyl diphosphate => Geranylgeranyl diphosphate. trans,trans-Farnesyl diphosphate + Isopentenyl diphosphate <=> Diphosphate + Geranylgeranyl diphosphate (R02061, EC 2.5.1.29). Catalysed by geranylgeranyl diphosphate synthase, type II: Nther_1697.

[Further reactions]
* Acetyl-CoA <=> Acetoacetyl-CoA. 2 Acetyl-CoA <=> CoA + Acetoacetyl-CoA (R00238, EC 2.3.1.9). Catalysed by acetyl-CoA C-acetyltransferase: Nther_1908.
* 1-Hydroxy-2-methyl-2-butenyl 4-diphosphate => Dimethylallyl diphosphate. Dimethylallyl diphosphate + 2 Oxidized ferredoxin + H2O <=> 1-Hydroxy-2-methyl-2-butenyl 4-diphosphate + 2 Reduced ferredoxin + 2 H+ (R08210, EC 1.17.7.4). Catalysed by 4-hydroxy-3-methylbut-2-en-1-yl diphosphate reductase: Nther_1638.
* trans,trans-Farnesyl diphosphate => di-trans,poly-cis-Undecaprenyl diphosphate. trans,trans-Farnesyl diphosphate + 8 Isopentenyl diphosphate <=> di-trans,poly-cis-Undecaprenyl diphosphate + 8 Diphosphate (R06447, EC 2.5.1.31). Catalysed by undecaprenyl diphosphate synthase: Nther_1433.

[Compounds on the reference map, across all species]
Pyruvate; Acetyl-CoA; D-Glyceraldehyde 3-phosphate; Isopentenyl diphosphate; Dimethylallyl diphosphate; Acetoacetyl-CoA; Geranyl diphosphate; Geranylgeranyl diphosphate; (S)-3-Hydroxy-3-methylglutaryl-CoA; (R)-Mevalonate; trans,trans-Farnesyl diphosphate; (R)-5-Phosphomevalonate; (2E,6E)-Farnesol; (R)-5-Diphosphomevalonate; all-trans-Hexaprenyl diphosphate; cis-1,4-Polyisoprene; 2-trans,6-trans-Farnesal; all-trans-Nonaprenyl diphosphate; all-trans-Octaprenyl diphosphate; all-trans-Heptaprenyl diphosphate; all-trans-Pentaprenyl diphosphate; Protein C-terminal S-farnesyl-L-cysteine; di-trans,poly-cis-Undecaprenyl diphosphate; Protein C-terminal S-farnesyl-L-cysteine methyl ester; Phytyl diphosphate; ditrans,polycis-Polyprenyl diphosphate; Polyprenol; 2-C-Methyl-D-erythritol 4-phosphate; 4-(Cytidine 5'-diphospho)-2-C-methyl-D-erythritol; 2-Phospho-4-(cytidine 5'-diphospho)-2-C-methyl-D-erythritol; 1-Deoxy-D-xylulose 5-phosphate; 2-C-Methyl-D-erythritol 2,4-cyclodiphosphate; 1-Hydroxy-2-methyl-2-butenyl 4-diphosphate; Isoprene; 2-cis,6-trans-Farnesyl diphosphate; all-trans-Decaprenyl diphosphate; trans,octacis-Decaprenyl diphosphate; Farnesylcysteine; 2-cis,6-cis-Farnesyl diphosphate; tritrans,heptacis-Undecaprenyl diphosphate; trans,polycis-Polyprenyl diphosphate; S-Farnesyl protein; trans,trans-Farnesyl phosphate; Isopentenyl phosphate; (R)-Mevalonate 3-phosphate; (R)-Mevalonate 3,5-bisphosphate; trans-Anhydromevalonate 5-phosphate

[Modules complete in this genome]
* C10-C20 isoprenoid biosynthesis, bacteria (M00364)
* C5 isoprenoid biosynthesis, non-mevalonate pathway (M00096)

[Related pathways]
* Glycolysis / Gluconeogenesis; Ubiquinone and other terpenoid-quinone biosynthesis; Cysteine and methionine metabolism; Carotenoid biosynthesis
